D-tagatose 6-phosphate degradation in Granulicella sibirica

Class: Carbohydrate metabolism. Proteins placed by automatic annotation (unreviewed entries).

Sub-pathway: D-glyceraldehyde 3-phosphate and glycerone phosphate from D-tagatose 6-phosphate
Step 2 of 2: tagatose-bisphosphate aldolase (EC 4.1.2.40). Genes: GRAN_0111 (A0A4Q0T5F3)
  D-tagatofuranose 1,6-bisphosphate = D-glyceraldehyde 3-phosphate + dihydroxyacetone phosphate [RHEA:22948]
